Pentose phosphate pathway in Coniochaeta ligniaria NRRL 30616

Class: Carbohydrate degradation. Proteins placed by automatic annotation (unreviewed entries).

Sub-pathway: D-ribose 5-phosphate from D-ribulose 5-phosphate (non-oxidative stage)
Step 1 of 1: ribose-5-phosphate isomerase (EC 5.3.1.6). Genes: CONLIGDRAFT_571309 (A0A1J7IYA6)
  aldehydo-D-ribose 5-phosphate = D-ribulose 5-phosphate [RHEA:14657]

Sub-pathway: D-glyceraldehyde 3-phosphate and beta-D-fructose 6-phosphate from D-ribose 5-phosphate and D-xylulose 5-phosphate (non-oxidative stage)
Step 2 of 3: transaldolase (EC 2.2.1.2). Genes: CONLIGDRAFT_716511 (A0A1J7IL82), CONLIGDRAFT_614830 (A0A1J7IU96)
  D-sedoheptulose 7-phosphate + D-glyceraldehyde 3-phosphate = D-erythrose 4-phosphate + beta-D-fructose 6-phosphate [RHEA:17053]

Sub-pathway: D-ribulose 5-phosphate from D-glucose 6-phosphate (oxidative stage)
Step 1 of 3: glucose-6-phosphate dehydrogenase (NADP(+)) (EC 1.1.1.49); glucose-6-phosphate dehydrogenase [NAD(P)(+)] (EC 1.1.1.363). Genes: CONLIGDRAFT_650969 (A0A1J7J530)
  D-glucose 6-phosphate + NADP(+) = 6-phospho-D-glucono-1,5-lactone + NADPH + H(+) [RHEA:15841]
Step 2 of 3: 6-phosphogluconolactonase (EC 3.1.1.31). Genes: CONLIGDRAFT_166415 (A0A1J7JTD1)
  6-phospho-D-glucono-1,5-lactone + H2O = 6-phospho-D-gluconate + H(+) [RHEA:12556]
Step 3 of 3: phosphogluconate dehydrogenase (NADP(+)-dependent, decarboxylating) (EC 1.1.1.44). Genes: CONLIGDRAFT_676210 (A0A1J7J682)
  6-phospho-D-gluconate + NADP(+) = D-ribulose 5-phosphate + CO2 + NADPH [RHEA:10116]

Sub-pathway: D-xylulose 5-phosphate from D-ribulose 5-phosphate (non-oxidative stage)
Step 1 of 1: ribulose-phosphate 3-epimerase (EC 5.1.3.1). Genes: CONLIGDRAFT_676509 (A0A1J7K5S6)
  D-ribulose 5-phosphate = D-xylulose 5-phosphate [RHEA:13677]
